Pathway: Degradation of flavonoids - Micromonospora profundi
KEGG pathway mprn00946
Organism: Micromonospora profundi (Prokaryotes > Bacteria > Actinomycetota > Micromonospora)
The steps and any description are KEGG's general ones. This genome's genes are matched to them by orthology.
Only part of this genome's gene assignments is listed here.
Class: Metabolism > Biosynthesis of other secondary metabolites

[Reactions]
- Daidzin => Daidzein. Daidzin + H2O <=> Daidzein + beta-D-Glucose (R13051, EC 3.2.1.21). Catalysed by beta-glucosidase: Q3V37_00905; beta-glucosidase: Q3V37_09565, Q3V37_14520, Q3V37_17120, Q3V37_17290, Q3V37_29805.
- Genistin => Genistein. Genistin + H2O <=> Genistein + beta-D-Glucose (R13052, EC 3.2.1.21). Catalysed by beta-glucosidase: Q3V37_00905; beta-glucosidase: Q3V37_09565, Q3V37_14520, Q3V37_17120, Q3V37_17290, Q3V37_29805.
- Isoquercitrin => Quercetin. Isoquercitrin + H2O <=> Quercetin + beta-D-Glucose (R13065, EC 3.2.1.21). Catalysed by beta-glucosidase: Q3V37_00905; beta-glucosidase: Q3V37_09565, Q3V37_14520, Q3V37_17120, Q3V37_17290, Q3V37_29805.
- Naringenin 7-O-beta-D-glucoside => Naringenin. Naringenin 7-O-beta-D-glucoside + H2O <=> Naringenin + beta-D-Glucose (R13081, EC 3.2.1.21). Catalysed by beta-glucosidase: Q3V37_00905; beta-glucosidase: Q3V37_09565, Q3V37_14520, Q3V37_17120, Q3V37_17290, Q3V37_29805.
